Protoheme biosynthesis in Candidatus Enterococcus testudinis

Class: Porphyrin-containing compound metabolism. Proteins placed by automatic annotation (unreviewed entries).

Member: coproporphyrin ferrochelatase (EC 4.99.1.9). Genes: A5886_002882 (A0A242AAN1)
  Fe-coproporphyrin III + 2 H(+) = coproporphyrin III + Fe(2+) [RHEA:49572]
